# Amino sugar and nucleotide sugar metabolism - Calycomorphotria hydatis
KEGG pathway chya00520
Organism: Calycomorphotria hydatis (Prokaryotes > Bacteria > Planctomycetota > Calycomorphotria)
The steps and any description are KEGG's general ones. This genome's genes are matched to them by orthology.
Class: Metabolism > Glycan biosynthesis and metabolism

GDP-Man biosynthesis, Fru-6P => GDP-Man (module M01000, complete in this genome)
Step 1: D-Fructose 6-phosphate <=> D-Mannose 6-phosphate. D-Mannose 6-phosphate <=> D-Fructose 6-phosphate (R00772, EC 5.3.1.8). Catalysed by mannose-6-phosphate isomerase: gmuF (V22_32010).
Step 2: D-Mannose 6-phosphate <=> D-Mannose 1-phosphate (R01818, EC 5.4.2.8). Catalysed by phosphomannomutase: glmM (V22_01570).
Step 3: D-Mannose 1-phosphate <=> GDP-mannose. GTP + D-Mannose 1-phosphate <=> Diphosphate + GDP-mannose (R00885, EC 2.7.7.13). Catalysed by mannose-1-phosphate guanylyltransferase: manC (V22_02220).

UDP-GlcA/GalA biosynthesis, UDP-Glc => UDP-GlcA => UDP-GalA (module M00999, complete in this genome)
Step 1: UDP-glucose => UDP-glucuronate. UDP-glucose + H2O + 2 NAD+ <=> UDP-glucuronate + 2 NADH + 2 H+ (R00286, EC 1.1.1.22). Catalysed by UDPglucose 6-dehydrogenase: tuaD (V22_22660).
Step 2: UDP-glucuronate <=> UDP-D-galacturonate (R01385, EC 5.1.3.6). Catalysed by UDP-glucuronate 4-epimerase: V22_29160.

UDP-MurNAc biosynthesis, Fru-6P => UDP-MurNAc (module M00995, partly present)
Step 1: D-Fructose 6-phosphate => D-Glucosamine 6-phosphate. L-Glutamine + D-Fructose 6-phosphate <=> L-Glutamate + D-Glucosamine 6-phosphate (R00768, EC 2.6.1.16). Catalysed by glutamine---fructose-6-phosphate transaminase (isomerizing): glmS (V22_29330).
Step 2: D-Glucosamine 6-phosphate <=> alpha-D-Glucosamine 1-phosphate. Reaction R02060. No gene is listed for this step.
Step 3: alpha-D-Glucosamine 1-phosphate => N-Acetyl-alpha-D-glucosamine 1-phosphate. Acetyl-CoA + alpha-D-Glucosamine 1-phosphate <=> CoA + N-Acetyl-alpha-D-glucosamine 1-phosphate (R05332, EC 2.3.1.157). Catalysed by bifunctional UDP-N-acetylglucosamine pyrophosphorylase / glucosamine-1-phosphate N-acetyltransferase: glmU (V22_14300).
Step 4: N-Acetyl-alpha-D-glucosamine 1-phosphate => UDP-N-acetyl-alpha-D-glucosamine. UTP + N-Acetyl-alpha-D-glucosamine 1-phosphate <=> Diphosphate + UDP-N-acetyl-alpha-D-glucosamine (R00416, EC 2.7.7.23). Catalysed by UDP-N-acetylglucosamine/UDP-N-acetylgalactosamine diphosphorylase: V22_02370; bifunctional UDP-N-acetylglucosamine pyrophosphorylase / glucosamine-1-phosphate N-acetyltransferase: glmU.
Step 5: UDP-N-acetyl-alpha-D-glucosamine => UDP-N-acetyl-3-(1-carboxyvinyl)-D-glucosamine. Phosphoenolpyruvate + UDP-N-acetyl-alpha-D-glucosamine <=> UDP-N-acetyl-3-(1-carboxyvinyl)-D-glucosamine + Orthophosphate (R00660, EC 2.5.1.7). Catalysed by UDP-N-acetylglucosamine 1-carboxyvinyltransferase: murA (V22_17430).
Step 6: UDP-N-acetyl-3-(1-carboxyvinyl)-D-glucosamine => UDP-N-acetylmuramate. UDP-N-acetylmuramate + NAD+ <=> UDP-N-acetyl-3-(1-carboxyvinyl)-D-glucosamine + NADH + H+ (R03191, EC 1.3.1.98). Catalysed by UDP-N-acetylmuramate dehydrogenase: murB (V22_11860). Alternatively: UDP-N-acetylmuramate + NADP+ <=> UDP-N-acetyl-3-(1-carboxyvinyl)-D-glucosamine + NADPH + H+ (R03192, EC 1.3.1.98). Catalysed by UDP-N-acetylmuramate dehydrogenase: murB.

UDP-Glc biosynthesis, Glc => UDP-Glc (module M00549, partly present)
Step 1: alpha-D-Glucose => alpha-D-Glucose 6-phosphate. ATP + alpha-D-Glucose <=> ADP + alpha-D-Glucose 6-phosphate (R01786, EC 2.7.1.2). Catalysed by glucokinase: glcK_1 (V22_02190), glcK_2 (V22_11540), nagK (V22_23680).
Step 2: alpha-D-Glucose 6-phosphate <=> D-Glucose 1-phosphate. D-Glucose 1-phosphate <=> alpha-D-Glucose 6-phosphate (R00959, EC 5.4.2.2). Catalysed by phosphoglucomutase: pgcA (V22_02880).
Step 3: D-Glucose 1-phosphate <=> UDP-glucose. Reaction R00289. No gene is listed for this step.

Further reactions
- N-Acetyl-alpha-D-galactosamine 1-phosphate <=> UDP-N-acetyl-D-galactosamine. UTP + N-Acetyl-alpha-D-galactosamine 1-phosphate <=> Diphosphate + UDP-N-acetyl-D-galactosamine (R10183, EC 2.7.7.83). Catalysed by UDP-N-acetylglucosamine/UDP-N-acetylgalactosamine diphosphorylase: V22_02370.
- UDP-glucuronate => UDP-D-xylose. UDP-glucuronate <=> UDP-D-xylose + CO2 (R01384, EC 4.1.1.35). Catalysed by UDP-glucuronate decarboxylase: V22_29170.
- alpha-D-Galactose 1-phosphate <=> UDP-alpha-D-galactose. UDP-glucose + alpha-D-Galactose 1-phosphate <=> D-Glucose 1-phosphate + UDP-alpha-D-galactose (R00955, EC 2.7.7.12). Catalysed by UDPglucose--hexose-1-phosphate uridylyltransferase: galT (V22_04420).
- UDP-glucose <=> UDP-alpha-D-galactose (R00291, EC 5.1.3.2). Catalysed by UDP-glucose 4-epimerase: V22_20260.
- D-Glucosamine 6-phosphate => D-Fructose 6-phosphate. D-Glucosamine 6-phosphate + H2O <=> D-Fructose 6-phosphate + Ammonia (R00765, EC 3.5.99.6). Catalysed by glucosamine-6-phosphate deaminase: V22_21330, nagB (V22_23690).
- alpha-D-Glucose 6-phosphate <=> beta-D-Fructose 6-phosphate (R02740, EC 5.3.1.9). Catalysed by glucose-6-phosphate isomerase: pgi (V22_15680).
- alpha-D-Glucose 6-phosphate <=> D-Fructose 6-phosphate (R13199, EC 5.3.1.9). Catalysed by glucose-6-phosphate isomerase: pgi.
- D-Glucose 1-phosphate <=> ADP-glucose. ATP + D-Glucose 1-phosphate <=> Diphosphate + ADP-glucose (R00948, EC 2.7.7.27). Catalysed by glucose-1-phosphate adenylyltransferase: glgC_1 (V22_17630), glgC_2 (V22_19030).
- D-Glucose 1-phosphate <=> CDP-glucose. CTP + D-Glucose 1-phosphate <=> Diphosphate + CDP-glucose (R00956, EC 2.7.7.33). Catalysed by glucose-1-phosphate cytidylyltransferase: rfbF_3 (V22_15030).
- D-Glucose 1-phosphate => dTDP-glucose. dTTP + D-Glucose 1-phosphate <=> Diphosphate + dTDP-glucose (R02328, EC 2.7.7.24). Catalysed by glucose-1-phosphate thymidylyltransferase: rmlA (V22_40150).
- D-Fructose => D-Fructose 6-phosphate. ATP + D-Fructose <=> ADP + D-Fructose 6-phosphate (R00760, EC 2.7.1.4). Catalysed by fructokinase: V22_27400.

Compounds on the reference map, across all species
UDP-glucose; D-Glucose; UDP-N-acetyl-alpha-D-glucosamine; UDP-alpha-D-galactose; D-Fructose 6-phosphate; D-Fructose; GDP-mannose; D-Glucose 1-phosphate; N-Acetyl-D-glucosamine; D-Mannose; UDP-glucuronate; D-Xylose; UDP-D-xylose; D-Glucuronate; UDP-N-acetyl-D-galactosamine; D-Arabinose; L-Arabinose; alpha-D-Glucose; D-Mannose 6-phosphate; GDP-L-fucose; D-Glucosamine; D-Galacturonate; D-Glucosamine 6-phosphate; N-Acetyl-D-glucosamine 6-phosphate; GDP-glucose; alpha-D-Galactose 1-phosphate; Chitin; ADP-glucose; CDP-glucose; UDP-D-galacturonate; D-Mannose 1-phosphate; N-Acetyl-D-mannosamine; alpha-D-Glucose 6-phosphate; Pectin; Chitosan; dTDP-glucose; UDP-L-arabinose; GDP-D-mannuronate; alpha-D-Galactose; L-Fucose; UDP-N-acetylmuramate; N-Acetyl-D-galactosamine; UDP-N-acetyl-D-mannosamine; UDP-apiose; Chitobiose; D-Galactosamine; GDP-L-galactose; 1,4-beta-D-Xylan; Arabinan; N-Acetylmuramate; L-Fucose 1-phosphate; UDP-alpha-D-galactofuranose; alpha-D-Xylose 1-phosphate; beta-L-Arabinose 1-phosphate; 1-Phospho-alpha-D-galacturonate; N-Acetyl-D-mannosamine 6-phosphate; N-Acetyl-alpha-D-glucosamine 1-phosphate; UDP-N-acetyl-3-(1-carboxyvinyl)-D-glucosamine; D-Glucuronate 1-phosphate; D-Glucosaminide; alpha-D-Glucosamine 1-phosphate; N-Acetyl-D-galactosamine 6-phosphate; D-Galactosamine 6-phosphate; UDP-6-sulfoquinovose; GDP-L-gulose; alpha-D-Arabinopyranose 1-phosphate; N-Acetylmuramic acid 6-phosphate; GDP-D-arabinopyranose; N-Acetyl-alpha-D-galactosamine 1-phosphate; UDP-L-arabinofuranose; 1,6-Anhydro-N-acetyl-beta-muramate; N-Acetylmuramic acid alpha-1-phosphate; alpha-D-Galactosamine 1-phosphate

Modules complete in this genome
- UDP-GlcA/GalA biosynthesis, UDP-Glc => UDP-GlcA => UDP-GalA (M00999)
- GDP-Man biosynthesis, Fru-6P => GDP-Man (M01000)

Related pathways
- Glycolysis / Gluconeogenesis; Pentose and glucuronate interconversions; Fructose and mannose metabolism; Galactose metabolism; Ascorbate and aldarate metabolism; Starch and sucrose metabolism; Streptomycin biosynthesis; Polyketide sugar unit biosynthesis; Acarbose and validamycin biosynthesis; Lipopolysaccharide biosynthesis; Biosynthesis of various nucleotide sugars; Peptidoglycan biosynthesis
